Organism: Flavihumibacter solisilvae. Proteins placed by automatic annotation (unreviewed entries).

Member: UDP-3-O-(3-hydroxymyristoyl)glucosamine N-acyltransferase (EC 2.3.1.191). Genes: lpxD (OI18_20860, A0A0C1KZZ4)
  a UDP-3-O-[(3R)-3-hydroxyacyl]-alpha-D-glucosamine + a (3R)-hydroxyacyl-[ACP] = a UDP-2-N,3-O-bis[(3R)-3-hydroxyacyl]-alpha-D-glucosamine + holo-[ACP] + H(+) [RHEA:53836]

Pathway: LPS lipid A biosynthesis (bacterial outer membrane biogenesis) in Flavihumibacter solisilvae.
